Organism: Pseudogymnoascus destructans 20631-21. Proteins placed by automatic annotation (unreviewed entries).

Sub-pathway: 4-aminobenzoate from chorismate
Step 1 of 2: aminodeoxychorismate synthase (EC 2.6.1.85). Genes: GMDG_03447 (L8G7C7)
  chorismate + L-glutamine = 4-amino-4-deoxychorismate + L-glutamate [RHEA:11672]

Sub-pathway: 7,8-dihydrofolate from 2-amino-4-hydroxy-6-hydroxymethyl-7,8-dihydropteridine diphosphate and 4-aminobenzoate
Step 1 of 2: dihydropteroate synthase (EC 2.5.1.15); 2-amino-4-hydroxy-6-hydroxymethyldihydropteridine diphosphokinase (EC 2.7.6.3); dihydroneopterin aldolase (EC 4.1.2.25). Genes: GMDG_03997 (L8G8M3)
  (7,8-dihydropterin-6-yl)methyl diphosphate + 4-aminobenzoate = 7,8-dihydropteroate + diphosphate [RHEA:19949]
  6-hydroxymethyl-7,8-dihydropterin + ATP = (7,8-dihydropterin-6-yl)methyl diphosphate + AMP + H(+) [RHEA:11412]
  7,8-dihydroneopterin = 6-hydroxymethyl-7,8-dihydropterin + glycolaldehyde [RHEA:10540]

Not placed at a step:
Other members. Genes: GMDG_07108 (L8FWM8)

Pathway: tetrahydrofolate biosynthesis (cofactor biosynthesis) in Pseudogymnoascus destructans 20631-21.
